Transport, Outer Membrane in Echinicola pacifica DSM 19836
Subsystem of EMBL GEMs Echinicola pacifica DSM 19836, a genome-scale metabolic model of Echinicola pacifica DSM 19836. It holds 19 reactions and 7 genes.
The model file names no subsystems; reactions are grouped by the subsystem or pathway that their identifiers have in BiGG, VMH, KEGG or MetaCyc, so a group may be only a fragment of its pathway.

1. Ketogluconate transport via diffusion  extracellular to periplasm
   2-Dehydro-D-gluconate [extracellular space] <-> 2-Dehydro-D-gluconate [periplasm]

2. 3,4DHBZt2
   3,4-Dihydroxybenzoate [extracellular space] <-> 3,4-Dihydroxybenzoate [periplasm]
   Genes: WP_026235887.1

3. 3-methylbutanoic acid transport via diffusion (extracellular to periplasm)
   3-Methylbutanoic acid [extracellular space] <-> 3-Methylbutanoic acid [periplasm]
   Genes: WP_018476093.1

4. 4-hydroxybenzaldehyde transport via diffusion (extracellular to periplasm)
   4-Hydroxybenzaldehyde [extracellular space] <-> 4-Hydroxybenzaldehyde [periplasm]
   Genes: WP_018476093.1

5. 4-Hydroxybenzoate transport (extracellular)
   4-Hydroxybenzoate [extracellular space] <-> 4-Hydroxybenzoate [periplasm]
   Genes: WP_018476093.1

6. Arsenate transporter (extracellular to periplasm)
   Arsenate [extracellular space] <-> Arsenate [periplasm]
   Genes: WP_018476093.1

7. Butanol transport via diffusion (extracellular to periplasm)
   Butanol [extracellular space] <-> Butanol [periplasm]
   Genes: WP_018476093.1

8. CHOLS LPAREN ex RPAREN
   Choline sulfate [extracellular space] <-> Choline sulfate [periplasm]
   Genes: WP_018475649.1

9. Fe-enterobactin transport via ton system (extracellular)
   Fe-enterobactin [extracellular space] + H+ [periplasm] -> H+ [cytosol] + Fe-enterobactin [periplasm]

10. Guanine transport via diffusion (extracellular to periplasm)
   Guanine [extracellular space] <-> Guanine [periplasm]
   Genes: WP_018476093.1

11. 4-hydroxyphenylacetate transport via diffusion (extracellular to periplasm)
   4-Hydroxyphenylacetate [extracellular space] <-> 4-Hydroxyphenylacetate [periplasm]
   Genes: WP_018472523.1

12. Isobutyrate transport via diffusion (extracellular to periplasm)
   Isobutyrate [extracellular space] <-> Isobutyrate [periplasm]
   Genes: WP_018476093.1

13. KDO(2)-lipid IV A transport via vector (periplasm to extracellular)
   KDO(2)-lipid IV(A) [periplasm] -> KDO(2)-lipid IV(A) [extracellular space]

14. Oxalate:Formate antiporter (extracellular to periplasm)
   Oxalate [extracellular space] <-> Oxalate [periplasm]
   Genes: WP_018476093.1

15. Toluene  outer membrane porin transport
   Toluene [extracellular space] <-> Toluene [periplasm]
   Genes: WP_018476093.1

16. Novobiocin transport via diffusion (extracellular to periplasm)
   Novobiocin [extracellular space] <-> Novobiocin [periplasm]
   Genes: none (spontaneous)

17. Novobiocin transport via TolC system
   H+ [periplasm] + Novobiocin [periplasm] -> H+ [cytosol] + Novobiocin [extracellular space]
   Genes: WP_018474753.1 and WP_018474754.1 and WP_018474755.1

18. Rifampin transport via diffusion (extracellular to periplasm)
   Rifampin [extracellular space] <-> Rifampin [periplasm]
   Genes: none (spontaneous)

19. Rifampin transport via TolC system
   H+ [periplasm] + Rifampin [periplasm] -> H+ [cytosol] + Rifampin [extracellular space]
   Genes: WP_018474753.1 and WP_018474754.1 and WP_018474755.1

Genes: WP_026235887.1, WP_018476093.1, WP_018475649.1, WP_018472523.1, WP_018474753.1, WP_018474754.1, WP_018474755.1